# Co-factor and vitamine metabolism > thiamine

Organism: Chlamydomonas reinhardtii
Source: MapMan bin assignment (MapMan 3, JGI v5.5)

Genes assigned to this bin (3):
- CHLRE_06g255350v5 (uncharacterized protein)
- CHLRE_04g214150v5 (uncharacterized protein)
- CHLRE_05g240850v5 (uncharacterized protein)

Further genes annotated to more specific terms (2):
- CHLRE_01g040050v5 (uncharacterized protein)
- CHLRE_08g365600v5 (uncharacterized protein)

Identifier: 18.2
Parent bin: Co-factor and vitamine metabolism
Child terms with annotated genes: Co-factor and vitamine metabolism > thiamine > hydroxymethylpyrimidine kinase;Co-factor and vitamine metabolism (1); Co-factor and vitamine metabolism > thiamine > thiamine diphosphokinase;Co-factor and vitamine metabolism (1)
